AGORA2 Pelomonas saccharophila DSM 654: genome-scale metabolic model of Pelomonas saccharophila DSM 654 (version 2.01)
AGORA2 reconstructs the metabolism of human-associated microbes: drafts from KBase/ModelSEED refined with the DEMETER pipeline (Heinken et al. 2023, PMID 36658342).

The model has 1472 reactions, 1311 metabolites and 810 genes. Metabolites by compartment: cytoplasm 1057, extracellular 127, periplasm 127.
Reactions are grouped by the subsystem they have in other AGORA2 strains.

Subsystems (reactions, genes):
- Transport, periplasmatic: 259, 0
- Glycerophospholipid metabolism: 188, 25
- Exchange/demand reaction: 134, 104
- Fatty acid synthesis: 119, 27
- Nucleotide interconversion: 57, 35
- Valine, leucine, and isoleucine metabolism: 34, 33
- Cell wall biosynthesis: 32, 20
- Lipopolysaccharide biosynthesis: 31, 16
- Glycolysis/gluconeogenesis: 27, 40
- Vitamin B12 metabolism: 26, 18
- Respiration: 24, 21
- Glycine, serine, alanine, and threonine metabolism: 22, 27
- Arginine and proline metabolism: 21, 33
- Folate metabolism: 21, 15
- Citric acid cycle: 20, 19
- Pentose phosphate pathway: 19, 23
- Glyoxylate and dicarboxylate metabolism: 18, 23
- Peptide metabolism: 18, 6
- Terpenoid backbone biosynthesis: 18, 11
- Ubiquinone and other terpenoid-quinone biosynthesis: 17, 8
- NAD metabolism: 17, 15
- Pyruvate metabolism: 16, 27
- Methionine and cysteine metabolism: 16, 18
- Histidine metabolism: 16, 20
- Starch and sucrose metabolism: 14, 18
- Vitamin B2 metabolism: 13, 13
- Phenylalanine metabolism: 13, 21
- Pyrimidine catabolism: 13, 11
- Tryptophan metabolism: 12, 17
- Fructose and mannose metabolism: 12, 15
- Purine synthesis: 11, 10
- Purine catabolism: 10, 9
- CoA synthesis: 10, 9
- Ascorbate and aldarate metabolism: 9, 7
- Vitamin B6 metabolism: 9, 7
- Propanoate metabolism: 9, 19
- Glutamate metabolism: 9, 10
- Aminosugar metabolism: 9, 11
- Alanine and aspartate metabolism: 9, 22
- Pyrimidine synthesis: 9, 17
- Heme synthesis: 9, 10
- Galactose metabolism: 9, 17
- Fatty acid oxidation: 8, 12
- Butanoate metabolism: 7, 8
- Glutathione metabolism: 7, 11
- Lysine metabolism: 7, 7
- Urea cycle: 7, 8
- Thiamine metabolism: 7, 8
- Pentose and glucuronate interconversions: 6, 9
- Biotin metabolism: 5, 6
- Plant polysaccharide degradation: 5, 2
- Sulfur metabolism: 5, 7
- Unassigned: 5, 5
- Tyrosine metabolism: 4, 13
- Beta-alanine metabolism: 4, 7
- Cholesterol metabolism: 4, 3
- Inositol phosphate metabolism: 4, 2
- Nitrogen metabolism: 4, 5
- Benzoate degradation: 3, 3
- ROS detoxification: 3, 6
- Nucleotide salvage pathway: 2, 2
- Nucleotide sugar metabolism: 2, 3
- tRNA Charging: 2, 2
- Drug metabolism: 2, 0
- Others: 2, 2
- Carbon fixation pathways in prokaryotes: 1, 9
- Aminobenzoate degradation: 1, 2
- Tetrahydrobiopterin metabolism: 1, 1
- Miscellaneous: 1, 3
- Oxidative phosphorylation: 1, 1
- Carbon fixation in photosynthetic organisms: 1, 2
- Selenoamino acid metabolism: 1, 1
- Reactions with no subsystem: 1, 0